# Phytohormone action > signalling peptides > NCRP (non-cysteine-rich-peptide) category > CEP-peptide activity

Organism: Erigeron canadensis
Source: MapMan bin assignment (PLAZA 5.0)

Phytohormone action > signalling peptides > NCRP (non-cysteine-rich-peptide) category > CEP-peptide activity > CEP-precursor polypeptide (7):
ECA232G1274, ECA232G4194, ECA238G3578, ECA246G3243, ECA246G4678, ECA248G3055, ECA248G3294

Phytohormone action > signalling peptides > NCRP (non-cysteine-rich-peptide) category > CEP-peptide activity > CEP-peptide receptor (CEPR) (2):
- ECA232G2560
- ECA246G4594

Identifier: 11.10.1.3
Parent bin: Phytohormone action > signalling peptides > NCRP (non-cysteine-rich-peptide) category
Child terms with annotated genes: Phytohormone action > signalling peptides > NCRP (non-cysteine-rich-peptide) category > CEP-peptide activity > CEP-precursor polypeptide (7); Phytohormone action > signalling peptides > NCRP (non-cysteine-rich-peptide) category > CEP-peptide activity > CEP-peptide receptor (CEPR) (2)
